Peptidoglycan recycling in Acinetobacter boissieri

Class: Cell wall biogenesis. Proteins placed by automatic annotation (unreviewed entries).

Member: anhydro-N-acetylmuramic acid kinase (EC 2.7.1.170). Genes: anmK (SAMN05421733_11412, A0A1G6K372)
  1,6-anhydro-N-acetyl-beta-muramate + ATP + H2O = N-acetyl-D-muramate 6-phosphate + ADP + H(+) [RHEA:24952]
Member: UDP-N-acetylmuramate L-alanyl-gamma-D-glutamyl-meso-2,6-diaminoheptanedioate ligase (EC 6.3.2.45). Genes: mpl (SAMN05421733_11445, A0A1G6K5P9)
  UDP-N-acetyl-alpha-D-muramate + L-alanyl-gamma-D-glutamyl-meso-2,6-diaminopimelate + ATP = UDP-N-acetyl-alpha-D-muramoyl-L-alanyl-gamma-D-glutamyl-meso-2,6-diaminopimelate + ADP + phosphate + H(+) [RHEA:29563]
Other members. Genes: nagZ (SAMN05421733_11083, A0A1G6JA40)
